Amino acid metabolism > biosynthesis > pyruvate family > pyruvate-derived amino acids > leucine > isopropylmalate isomerase heterodimer > small subunit
Lotus japonicus, MapMan bin assignment (PLAZA 5.0)

Identifier: 4.1.3.2.5.2.2
Parent bin: Amino acid metabolism > biosynthesis > pyruvate family > pyruvate-derived amino acids > leucine > isopropylmalate isomerase heterodimer

Genes assigned to this bin (1):
- Lj3g0007947
